Phenylacetate degradation in Pseudomonas linyingensis

Class: Aromatic compound metabolism. Proteins placed by automatic annotation (unreviewed entries).

Member: phenylacetate--CoA ligase (EC 6.2.1.30). Genes: SAMN05216201_104300 (A0A1H6VYZ9)
  2-phenylacetate + ATP + CoA = phenylacetyl-CoA + AMP + diphosphate [RHEA:20956]
